A KEGG organism pathway
Organism: Legionella geestiana (Prokaryotes > Bacteria > other Gammaproteobacteria > Legionella)
Genes are placed on KEGG's reference pathway by orthology. The organism may not use every step.

Genes
fliE (E4T54_03230): flagellar hook-basal body complex protein FliE [K02408]
E4T54_07765: hypothetical protein [K02408]
fliF (E4T54_03235): flagellar M-ring protein FliF [K02409]
fliF (E4T54_07760): flagellar M-ring protein FliF [K02409]
E4T54_03240: flagellar motor switch protein FliG [K02410]
E4T54_07755: hypothetical protein [K02411]
E4T54_03250: FliI/YscN family ATPase [K02412; EC 7.4.2.8]
E4T54_07750: FliI/YscN family ATPase [K02412; EC 7.4.2.8]
E4T54_03190: hypothetical protein [K02416]
E4T54_03195: hypothetical protein [K02417]
E4T54_07720: hypothetical protein [K02417]
E4T54_03200: hypothetical protein [K02418]
fliP (E4T54_03205): flagellar type III secretion system pore protein FliP [K02419]
fliP (E4T54_07710): flagellar type III secretion system pore protein FliP [K02419]
fliQ (E4T54_03260): flagellar type III secretion system protein FliQ [K02420]
E4T54_07815: flagellar biosynthetic protein FliQ [K02420]
E4T54_03265: type III secretion protein [K02421]
E4T54_07810: type III secretion protein [K02421]
flhA (E4T54_03325): flagellar biosynthesis protein FlhA [K02400]
flhA (E4T54_07800): flagellar type III secretion system protein FlhA [K02400]
E4T54_03270: EscU/YscU/HrcU family type III secretion system export apparatus switch protein [K02401]
E4T54_07805: EscU/YscU/HrcU family type III secretion system export apparatus switch protein [K02401]
flgA (E4T54_03175): flagellar basal body P-ring formation protein FlgA [K02386]
flgB (E4T54_03350): flagellar basal body rod protein FlgB [K02387]
E4T54_07775: hypothetical protein [K02387]
flgC (E4T54_03355): flagellar basal body rod protein FlgC [K02388]
E4T54_07770: hypothetical protein [K02388]
E4T54_03360: hypothetical protein [K02389]
E4T54_07735: flagellar hook capping protein [K02389]
E4T54_03365: flagellar hook protein FlgE [K02390]
E4T54_07730: flagellar hook-basal body complex protein [K02390]
E4T54_03370: flagellar basal body rod protein FlgF [K02391]
E4T54_07795: flagellar hook basal-body protein [K02391]
flgG (E4T54_03375): flagellar basal-body rod protein FlgG [K02392]
E4T54_07790: flagellar hook-basal body complex protein [K02392]
E4T54_03380: flagellar basal body L-ring protein FlgH [K02393]
E4T54_07785: flagellar basal body L-ring protein FlgH [K02393]
E4T54_03395: flagellar basal body P-ring protein FlgI [K02394]
E4T54_07780: flagellar basal body P-ring protein FlgI [K02394]
flgJ (E4T54_03400): flagellar assembly peptidoglycan hydrolase FlgJ [K02395]
E4T54_10420: hypothetical protein [K02395]
flgK (E4T54_03385): flagellar hook-associated protein FlgK [K02396]
flgL (E4T54_03390): flagellar hook-associated protein 3 [K02397]
E4T54_03225: flagellin [K02406]
E4T54_03220: hypothetical protein [K02407]
E4T54_03215: flagellar protein FliS [K02422]
motA (E4T54_03180): flagellar motor stator protein MotA [K02556]
motB (E4T54_03185): flagellar motor protein MotB [K02557]
rpoD (E4T54_09015): RNA polymerase sigma factor RpoD [K03086]
E4T54_00360: sigma-54-dependent Fis family transcriptional regulator [K10941]
E4T54_03775: RNA polymerase factor sigma-54 [K03092]
E4T54_10485: sigma-54-dependent Fis family transcriptional regulator [K10943]
E4T54_03335: FliA/WhiG family RNA polymerase sigma factor [K02405]
E4T54_09820: RNA polymerase sigma factor FliA [K02405]

Name of this pathway: Flagellar assembly - Legionella geestiana
KEGG pathway lgt02040
Class: Cellular Processes > Cell motility
